Pathway: RNA degradation - Priestia aryabhattai
KEGG pathway parh03018
Organism: Priestia aryabhattai (Prokaryotes > Bacteria > Bacilli > Priestia)
Derived from the reference map by orthology, which does not show that the pathway is active here.
Only part of this genome's gene assignments is listed here.
Class: Genetic Information Processing > Folding, sorting and degradation

Genes
  ppk1 (I5S86_27970): polyphosphate kinase [K00937; EC 2.7.4.1]
  pnp (I5S86_04555): polyribonucleotide nucleotidyltransferase [K00962; EC 2.7.7.8]
  eno (I5S86_23005): phosphopyruvate hydratase [K01689; EC 4.2.1.11]
  rho (I5S86_27955): transcription termination factor Rho [K03628]
  recQ (I5S86_21770): ATP-dependent DNA helicase RecQ [K03654; EC 5.6.2.4]
  hfq (I5S86_26130): RNA chaperone Hfq [K03666]
  rhlB (I5S86_05550): ATP-dependent RNA helicase RhlB [K03732; EC 5.6.2.7]
  dnaK (I5S86_04445): molecular chaperone DnaK [K04043]
  groL (I5S86_05890): chaperonin GroEL [K04077; EC 5.6.1.7]
  I5S86_08210: DEAD/DEAH box helicase [K05592; EC 5.6.2.7]
  rne (I5S86_08430): ribonuclease E [K08300; EC 3.1.26.12]
  I5S86_03315: DEAD/DEAH box helicase [K11927; EC 5.6.2.7]
  rnr (I5S86_26060): ribonuclease R [K12573; EC 3.1.13.1]
  ppk2 (I5S86_17150): polyphosphate kinase [K22468; EC 2.7.4.34]
  ppk2 (I5S86_25025): polyphosphate kinase [K22468; EC 2.7.4.34]
  ppk2 (I5S86_27455): polyphosphate kinase [K22468; EC 2.7.4.34]
